Organism: Dioscorea dumetorum
Source: MapMan bin assignment (PLAZA 5.0)

Genes assigned to this bin (1):
- DDU565G0095

MapMan bin: Phytohormone action > salicylic acid > perception and signal transduction > receptor protein (NPR3/4)
Identifier: 11.8.2.1
Parent bin: Phytohormone action > salicylic acid > perception and signal transduction
